Aminobenzoate degradation - Nocardioides dongxiaopingii
KEGG pathway noo00627
Organism: Nocardioides dongxiaopingii (Prokaryotes > Bacteria > Actinomycetota > Nocardioides)
The steps and any description are KEGG's general ones. This genome's genes are matched to them by orthology.
Class: Metabolism > Xenobiotics biodegradation and metabolism

Reactions
- Benzoyl phosphate => Benzoate. Benzoyl phosphate + H2O <=> Benzoate + Orthophosphate (R01421, EC 3.6.1.7). Catalysed by acylphosphatase: FE634_19225.
- Crotonoyl-CoA => (S)-3-Hydroxybutanoyl-CoA. (S)-3-Hydroxybutanoyl-CoA <=> Crotonoyl-CoA + H2O (R03026, EC 4.2.1.17). Catalysed by enoyl-CoA hydratase: FE634_07740, FE634_09380.
- Thiobenzamide => Thiobenzamide S-oxide. Thiobenzamide + Oxygen + NADPH + H+ <=> Thiobenzamide S-oxide + NADP+ + H2O (R07836, EC 1.14.13.-). Catalysed by monooxygenase: FE634_20490.
- Thiobenzamide S-oxide => Thiobenzamide S,S-dioxide. Thiobenzamide S-oxide + NADPH + H+ + Oxygen <=> Thiobenzamide S,S-dioxide + NADP+ + H2O (R07837, EC 1.14.13.-). Catalysed by monooxygenase: FE634_20490.
- Benzamide => Benzoate. Benzamide + H2O <=> Benzoate + Ammonia (R05590, EC 3.5.1.4). Catalysed by amidase: FE634_08145, FE634_15025, FE634_17020.
